A KEGG organism pathway
Organism: Candidatus Electrothrix scaldis (Prokaryotes > Bacteria > Thermodesulfobacteriota > Electrothrix)
Derived from the reference map by orthology, which does not show that the pathway is active here.

[Genes]
  SD837_15825: peptidylprolyl isomerase [K03767; EC 5.2.1.8]

This pathway is Viral life cycle - HIV-1 - Candidatus Electrothrix scaldis.
KEGG pathway esd03250
Class: Genetic Information Processing > Information processing in viruses
